EMBL GEMs Segetibacter koreensis DSM 18137: Carbohydrates and related molecules
Organism: Segetibacter koreensis DSM 18137
6 reactions and 5 genes.
The model file names no subsystems; reactions are grouped by the subsystem or pathway that their identifiers have in BiGG, VMH, KEGG or MetaCyc, so a group may be only a fragment of its pathway.

1. Arabinose reductase, EC 1.1.1.2, 1.1.1.21
   L-Arabinose + H+ + NADPH ⇌ NADP+ + L Arabinitol  (cytosol)
   Genes: WP_026259981.1

2. Glyoxalate carboligase, EC 4.1.1.47
   2 Glyoxylate + H+ → CO2 + 2 Hydroxy 3 oxopropanoate  (cytosol)
   Genes: WP_018614322.1

3. 2 hydroxy 3 oxopropionate reductase  NAD, EC 1.1.1, 1.1.1.60
   (R)-Glycerate + NAD+ ⇌ H+ + NADH + 2 Hydroxy 3 oxopropanoate  (cytosol)

4. Gluconokinase, EC 2.7.1.12
   ATP + D Gluconate → 6-Phospho-D-gluconate + ADP + H+  (cytosol)
   Genes: WP_018613547.1

5. Alpha N arabinofuranosidase
   3 H2O + Alpha L Arabinan → 3 L-Arabinose  (extracellular space)
   Genes: WP_018612835.1

6. Maltodextrin glucosidase  dextrin
   2 H2O + Dextrin → 2 D-Glucose  (cytosol)
   Genes: WP_018615044.1

Genes: WP_026259981.1, WP_018614322.1, WP_018613547.1, WP_018612835.1, WP_018615044.1